# Phosphotransferase system (PTS) - Sphingomonas cannabina
KEGG pathway scab02060
Organism: Sphingomonas cannabina (Prokaryotes > Bacteria > Alphaproteobacteria > Sphingomonas)
The steps and any description are KEGG's general ones. This genome's genes are matched to them by orthology.
Class: Environmental Information Processing > Membrane transport

Interactions and regulation (reference wiring, genes placed by orthology):
Key: -> activation, -| inhibition, => induced expression, =| repressed expression, --- binding, -+- dissociation, ..> indirect effect, -/- lost interaction, ... state change.
LZK98_11070 [ptsH] -> nagE; LZK98_11075 [manXa] (phosphorylation)
LZK98_11075 [manXa] is linked to D-Mannose 6-phosphate (relation type not given)
nagE is linked to N-Acetyl-D-glucosamine 6-phosphate (relation type not given)
D-Mannose is linked to LZK98_11075 [manXa] (relation type not given)
N-Acetyl-D-glucosamine is linked to nagE (relation type not given)
Nitrogen is linked to LZK98_01765 [ptsN] (relation type not given)

Genes:
LZK98_11070: HPr family phosphocarrier protein [K02784]
nagE (LZK98_14735): N-acetylglucosamine-specific PTS transporter subunit IIBC [K02804; EC 2.7.1.193]
LZK98_11075: PTS sugar transporter subunit IIA [K02793; EC 2.7.1.191]
ptsP (LZK98_14740): phosphoenolpyruvate--protein phosphotransferase [K23993; EC 2.7.3.9, 2.7.1.202]
ptsP (LZK98_00550): phosphoenolpyruvate--protein phosphotransferase [K08484; EC 2.7.3.9]
LZK98_01765: PTS sugar transporter subunit IIA [K02806; EC 2.7.1.-]
